Cell Envelope Biosynthesis in Chloroherpeton thalassium ATCC 35110
Subsystem of EMBL GEMs Chloroherpeton thalassium ATCC 35110, a genome-scale metabolic model of Chloroherpeton thalassium ATCC 35110. It holds 105 reactions and 35 genes.
The model file names no subsystems; reactions are grouped by the subsystem or pathway that their identifiers have in BiGG, VMH, KEGG or MetaCyc, so a group may be only a fragment of its pathway.

1. 3-oxoacyl-[acyl-carrier-protein] reductase (n-C4:0) (3OAR40), EC 1.1.1.100
   Acetoacetyl-ACP + H+ + NADPH <=> (3R)-3-Hydroxyacyl-[acyl-carrier protein] + NADP+  (cytosol)
   Genes: WP_012498924.1 or WP_012499227.1

2. 3-hydroxyacyl-[acyl-carrier-protein] dehydratase (n-C4:0) (3HAD40), EC 4.2.1.58
   (3R)-3-Hydroxyacyl-[acyl-carrier protein] => But-2-enoyl-[acyl-carrier protein] + H2O  (cytosol)
   Genes: WP_012500483.1

3. Enoyl-[acyl-carrier-protein] reductase (NADH) (n-C4:0) (EAR40x), EC 2.3.1.-
   But-2-enoyl-[acyl-carrier protein] + H+ + NADH => Butyryl-ACP (n-C4:0ACP) + NAD+  (cytosol)

4. 3-oxoacyl-[acyl-carrier-protein] synthase (n-C6:0) (3OAS60), EC 2.3.1.86
   Butyryl-ACP (n-C4:0ACP) + H+ + Malonyl-[acyl-carrier protein] => 3-Oxohexanoyl-[acyl-carrier protein] + Acyl carrier protein + CO2  (cytosol)
   Genes: WP_012499229.1 or WP_012500104.1

5. 3-oxoacyl-[acyl-carrier-protein] reductase (n-C6:0) (3OAR60), EC 2.3.1.86
   3-Oxohexanoyl-[acyl-carrier protein] + H+ + NADPH <=> (R)-3-Hydroxyhexanoyl-[acyl-carrier protein] + NADP+  (cytosol)
   Genes: WP_012498924.1 or WP_012499227.1

6. 3-hydroxyacyl-[acyl-carrier-protein] dehydratase (n-C6:0) (3HAD60), EC 4.2.1.59
   (R)-3-Hydroxyhexanoyl-[acyl-carrier protein] => H2O + Trans-Hex-2-enoyl-[acyl-carrier protein]  (cytosol)
   Genes: WP_012500483.1

7. Enoyl-[acyl-carrier-protein] reductase (NADH) (n-C6:0) (EAR60x), EC 2.3.1.-
   H+ + NADH + Trans-Hex-2-enoyl-[acyl-carrier protein] => Hexanoyl-ACP (n-C6:0ACP) + NAD+  (cytosol)

8. 3-oxoacyl-[acyl-carrier-protein] synthase (n-C8:0) (3OAS80), EC 2.3.1.86
   H+ + Hexanoyl-ACP (n-C6:0ACP) + Malonyl-[acyl-carrier protein] => 3-Oxooctanoyl-[acyl-carrier protein] + Acyl carrier protein + CO2  (cytosol)
   Genes: WP_012499229.1 or WP_012500104.1

9. 3-oxoacyl-[acyl-carrier-protein] reductase (n-C8:0) (3OAR80), EC 2.3.1.86
   3-Oxooctanoyl-[acyl-carrier protein] + H+ + NADPH <=> (R)-3-Hydroxyoctanoyl-[acyl-carrier protein] + NADP+  (cytosol)
   Genes: WP_012498924.1 or WP_012499227.1

10. 3-hydroxyacyl-[acyl-carrier-protein] dehydratase (n-C8:0) (3HAD80), EC 4.2.1.59
   (R)-3-Hydroxyoctanoyl-[acyl-carrier protein] => H2O + Trans-Oct-2-enoyl-[acyl-carrier protein]  (cytosol)
   Genes: WP_012500483.1

11. Enoyl-[acyl-carrier-protein] reductase (NADPH) (n-C8:0) (EAR80y), EC 2.3.1.86
   H+ + NADPH + Trans-Oct-2-enoyl-[acyl-carrier protein] => NADP+ + Octanoyl-ACP (n-C8:0ACP)  (cytosol)

12. 3-oxoacyl-[acyl-carrier-protein] synthase (n-C10:0) (3OAS100), EC 2.3.1.86
   H+ + Malonyl-[acyl-carrier protein] + Octanoyl-ACP (n-C8:0ACP) => 3-Oxodecanoyl-[acyl-carrier protein] + Acyl carrier protein + CO2  (cytosol)
   Genes: WP_012499229.1 or WP_012500104.1

13. 3-oxoacyl-[acyl-carrier-protein] reductase (n-C10:0) (3OAR100), EC 2.3.1.86
   3-Oxodecanoyl-[acyl-carrier protein] + H+ + NADPH <=> (R)-3-Hydroxydecanoyl-[acyl-carrier protein] + NADP+  (cytosol)
   Genes: WP_012498924.1 or WP_012499227.1

14. 3-hydroxyacyl-[acyl-carrier-protein] dehydratase (n-C10:0) (3HAD100), EC 4.2.1.59
   (R)-3-Hydroxydecanoyl-[acyl-carrier protein] => H2O + Trans-Dec-2-enoyl-[acyl-carrier protein]  (cytosol)
   Genes: WP_012500483.1

15. Trans-2-decenoyl-ACP isomerase (T2DECAI)
   Trans-Dec-2-enoyl-[acyl-carrier protein] <=> Cis-dec-3-enoyl-[acyl-carrier protein] (n-C10:1)  (cytosol)
   Genes: WP_012500483.1

16. 3-oxoacyl-[acyl-carrier-protein] synthase (n-C12:1) (3OAS121), EC 2.3.1.41
   Cis-dec-3-enoyl-[acyl-carrier protein] (n-C10:1) + H+ + Malonyl-[acyl-carrier protein] => 3-oxo-cis-dodec-5-enoyl-[acyl-carrier protein] + Acyl carrier protein + CO2  (cytosol)
   Genes: WP_012499229.1 or WP_012500104.1

17. 3-oxoacyl-[acyl-carrier-protein] reductase (n-C12:1) (3OAR121), EC 1.1.1.100
   3-oxo-cis-dodec-5-enoyl-[acyl-carrier protein] + H+ + NADPH => (R)-3-hydroxy-cis-dodec-5-enoyl-[acyl-carrier protein] + NADP+  (cytosol)
   Genes: WP_012498924.1 or WP_012499227.1

18. 3-hydroxyacyl-[acyl-carrier-protein] dehydratase (n-C12:1) (3HAD121), EC 4.2.1.61
   (R)-3-hydroxy-cis-dodec-5-enoyl-[acyl-carrier protein] => H2O + Trans-3-cis-5-dodecenoyl-[acyl-carrier protein]  (cytosol)
   Genes: WP_012500483.1

19. Enoyl-[acyl-carrier-protein] reductase (NADPH) (n-C12:1) (EAR121y), EC 1.3.1.10
   H+ + NADPH + Trans-3-cis-5-dodecenoyl-[acyl-carrier protein] => Cis-dodec-5-enoyl-[acyl-carrier protein] (n-C12:1) + NADP+  (cytosol)

20. 3-oxoacyl-[acyl-carrier-protein] synthase (n-C14:1) (3OAS141), EC 2.3.1.41
   Cis-dodec-5-enoyl-[acyl-carrier protein] (n-C12:1) + H+ + Malonyl-[acyl-carrier protein] => 3-oxo-cis-myristol-7-eoyl-[acyl-carrier protein] + Acyl carrier protein + CO2  (cytosol)
   Genes: WP_012499229.1 or WP_012500104.1

21. 3-oxoacyl-[acyl-carrier-protein] reductase (n-C14:1) (3OAR141), EC 1.1.1.100
   3-oxo-cis-myristol-7-eoyl-[acyl-carrier protein] + H+ + NADPH => (R)-3-hydroxy-cis-myristol-7-eoyl-[acyl-carrier protein] + NADP+  (cytosol)
   Genes: WP_012498924.1 or WP_012499227.1

22. 3-hydroxyacyl-[acyl-carrier-protein] dehydratase (n-C14:1) (3HAD141), EC 4.2.1.61
   (R)-3-hydroxy-cis-myristol-7-eoyl-[acyl-carrier protein] => H2O + Trans-3-cis-7-myristoleoyl-[acyl-carrier protein]  (cytosol)
   Genes: WP_012500483.1

23. Enoyl-[acyl-carrier-protein] reductase (NADH) (n-C14:1) (EAR141x), EC 1.3.1.9
   H+ + NADH + Trans-3-cis-7-myristoleoyl-[acyl-carrier protein] => NAD+ + Cis-tetradec-7-enoyl-[acyl-carrier protein] (n-C14:1)  (cytosol)

24. 3-oxoacyl-[acyl-carrier-protein] synthase (n-C16:1) (3OAS161), EC 2.3.1.41
   H+ + Malonyl-[acyl-carrier protein] + Cis-tetradec-7-enoyl-[acyl-carrier protein] (n-C14:1) => 3-oxo-cis-palm-9-eoyl-[acyl-carrier protein] + Acyl carrier protein + CO2  (cytosol)
   Genes: WP_012499229.1 or WP_012500104.1

25. 3-oxoacyl-[acyl-carrier-protein] reductase (n-C16:1) (3OAR161), EC 1.1.1.100
   3-oxo-cis-palm-9-eoyl-[acyl-carrier protein] + H+ + NADPH => (R)-3-hydroxy-cis-palm-9-eoyl-[acyl-carrier protein] + NADP+  (cytosol)
   Genes: WP_012498924.1 or WP_012499227.1

26. 3-hydroxyacyl-[acyl-carrier-protein] dehydratase (n-C16:1) (3HAD161), EC 4.2.1.61
   (R)-3-hydroxy-cis-palm-9-eoyl-[acyl-carrier protein] => H2O + Trans-3-cis-9-palmitoleoyl-[acyl-carrier protein]  (cytosol)
   Genes: WP_012500483.1

27. Enoyl-[acyl-carrier-protein] reductase (NADH) (n-C16:1) (EAR161x), EC 1.3.1.9
   H+ + NADH + Trans-3-cis-9-palmitoleoyl-[acyl-carrier protein] => Cis-hexadec-9-enoyl-[acyl-carrier protein] (n-C16:1) + NAD+  (cytosol)

28. 3-oxoacyl-[acyl-carrier-protein] synthase (n-C18:1) (3OAS181), EC 2.3.1.179
   H+ + Cis-hexadec-9-enoyl-[acyl-carrier protein] (n-C16:1) + Malonyl-[acyl-carrier protein] => 3-oxo-cis-vacc-11-enoyl-[acyl-carrier protein] + Acyl carrier protein + CO2  (cytosol)
   Genes: WP_012499229.1 or WP_012500104.1

29. 3-oxoacyl-[acyl-carrier-protein] reductase (n-C18:1) (3OAR181), EC 1.1.1.100
   3-oxo-cis-vacc-11-enoyl-[acyl-carrier protein] + H+ + NADPH => (R)-3-hydroxy-cis-vacc-11-enoyl-[acyl-carrier protein] + NADP+  (cytosol)
   Genes: WP_012498924.1 or WP_012499227.1

30. 3-hydroxyacyl-[acyl-carrier-protein] dehydratase (n-C18:1) (3HAD181), EC 4.2.1.61
   (R)-3-hydroxy-cis-vacc-11-enoyl-[acyl-carrier protein] => H2O + Trans-3-cis-11-vacceoyl-[acyl-carrier protein]  (cytosol)
   Genes: WP_012500483.1

31. Enoyl-[acyl-carrier-protein] reductase (NADH) (n-C18:1) (EAR181x), EC 1.3.1.9
   H+ + NADH + Trans-3-cis-11-vacceoyl-[acyl-carrier protein] => NAD+ + Cis-octadec-11-enoyl-[acyl-carrier protein] (n-C18:1)  (cytosol)

32. Acyl-[acyl-carrier-protein] synthetase (n-C14:0) (AACPS1), EC 6.2.1.20
   Acyl carrier protein + ATP + Tetradecanoate (n-C14:0) => AMP + Myristoyl-ACP (n-C14:0ACP) + Diphosphate  (cytosol)

33. 3-oxoacyl-[acyl-carrier-protein] synthase (n-C16:0) (3OAS160), EC 2.3.1.86
   H+ + Malonyl-[acyl-carrier protein] + Myristoyl-ACP (n-C14:0ACP) => 3-Oxohexadecanoyl-[acyl-carrier protein] + Acyl carrier protein + CO2  (cytosol)
   Genes: WP_012499229.1 or WP_012500104.1

34. 3-oxoacyl-[acyl-carrier-protein] reductase (n-C16:0) (3OAR160), EC 2.3.1.86
   3-Oxohexadecanoyl-[acyl-carrier protein] + H+ + NADPH <=> R-3-hydroxypalmitoyl-[acyl-carrier protein] + NADP+  (cytosol)
   Genes: WP_012498924.1 or WP_012499227.1

35. 3-hydroxyacyl-[acyl-carrier-protein] dehydratase (n-C16:0) (3HAD160), EC 4.2.1.59
   R-3-hydroxypalmitoyl-[acyl-carrier protein] => H2O + Trans-Hexadec-2-enoyl-[acyl-carrier protein]  (cytosol)
   Genes: WP_012500483.1

36. Enoyl-[acyl-carrier-protein] reductase (NADH) (n-C16:0) (EAR160x), EC 1.3.1.9
   H+ + NADH + Trans-Hexadec-2-enoyl-[acyl-carrier protein] => NAD+ + Palmitoyl-ACP (n-C16:0ACP)  (cytosol)

37. 3-oxoacyl-[acyl-carrier-protein] synthase (n-C18:0) (3OAS180), EC 2.3.1.41
   H+ + Malonyl-[acyl-carrier protein] + Palmitoyl-ACP (n-C16:0ACP) => 3-Oxooctadecanoyl-[acyl-carrier protein] + Acyl carrier protein + CO2  (cytosol)
   Genes: WP_012499229.1 or WP_012500104.1

38. 3-oxoacyl-[acyl-carrier-protein] reductase (n-C18:0) (3OAR180), EC 1.1.1.100
   3-Oxooctadecanoyl-[acyl-carrier protein] + H+ + NADPH <=> (R)-3-Hydroxyoctadecanoyl-[acyl-carrier protein] + NADP+  (cytosol)
   Genes: WP_012498924.1 or WP_012499227.1

39. 3-hydroxyacyl-[acyl-carrier-protein] dehydratase (n-C18:0) (3HAD180), EC 4.2.1.61
   (R)-3-Hydroxyoctadecanoyl-[acyl-carrier protein] => H2O + Trans-octadec-2-enoyl-[acyl-carrier protein]  (cytosol)
   Genes: WP_012500483.1

40. Enoyl-[acyl-carrier-protein] reductase (NADH) (n-C18:0) (EAR180x), EC 1.3.1.9
   H+ + NADH + Trans-octadec-2-enoyl-[acyl-carrier protein] => NAD+ + Octadecanoyl-ACP (n-C18:0ACP)  (cytosol)

41. Enoyl-[acyl-carrier-protein] reductase (NADPH) (n-C18:0) (EAR180y), EC 1.3.1.10
   H+ + NADPH + Trans-octadec-2-enoyl-[acyl-carrier protein] => NADP+ + Octadecanoyl-ACP (n-C18:0ACP)  (cytosol)

42. Acyl-[acyl-carrier-protein] synthetase  (n-C14:1) (AACPS2), EC 6.2.1.20
   Acyl carrier protein + ATP + Tetradecenoate (n-C14:1) => AMP + Diphosphate + Cis-tetradec-7-enoyl-[acyl-carrier protein] (n-C14:1)  (cytosol)

43. Acyl-[acyl-carrier-protein] synthetase  (n-C16:0) (AACPS3), EC 6.2.1.20
   Acyl carrier protein + ATP + Hexadecanoate (n-C16:0) => AMP + Palmitoyl-ACP (n-C16:0ACP) + Diphosphate  (cytosol)

44. Acyl-[acyl-carrier-protein] synthetase  (n-C16:1) (AACPS4)
   Acyl carrier protein + ATP + Hexadecenoate (n-C16:1) => AMP + Cis-hexadec-9-enoyl-[acyl-carrier protein] (n-C16:1) + Diphosphate  (cytosol)

45. Acyl-[acyl-carrier-protein] synthetase  (n-C18:1) (AACPS5)
   Acyl carrier protein + ATP + Octadecenoate (n-C18:1) => AMP + Cis-octadec-11-enoyl-[acyl-carrier protein] (n-C18:1) + Diphosphate  (cytosol)

46. Acyl-[acyl-carrier-protein] synthetase  (n-C18:0) (AACPS6), EC 6.2.1.20
   Acyl carrier protein + ATP + Octadecanoate (n-C18:0) => AMP + Octadecanoyl-ACP (n-C18:0ACP) + Diphosphate  (cytosol)

47. Acyl-[acyl-carrier-protein] synthetase  (n-C12:0) (AACPS7), EC 6.2.1.
   Acyl carrier protein + ATP + Dodecanoate (n-C12:0) => AMP + Dodecanoyl-ACP (n-C12:0ACP) + Diphosphate  (cytosol)

48. 3-oxoacyl-[acyl-carrier-protein] synthase (n-C14:0) (3OAS140), EC 2.3.1.86
   Dodecanoyl-ACP (n-C12:0ACP) + H+ + Malonyl-[acyl-carrier protein] => 3-Oxotetradecanoyl-[acyl-carrier protein] + Acyl carrier protein + CO2  (cytosol)
   Genes: WP_012499229.1 or WP_012500104.1

49. 3-oxoacyl-[acyl-carrier-protein] reductase (n-C14:0) (3OAR140), EC 2.3.1.86
   3-Oxotetradecanoyl-[acyl-carrier protein] + H+ + NADPH <=> (R)-3-Hydroxytetradecanoyl-[acyl-carrier protein] + NADP+  (cytosol)
   Genes: WP_012498924.1 or WP_012499227.1

50. 3-hydroxyacyl-[acyl-carrier-protein] dehydratase (n-C14:0) (3HAD140), EC 4.2.1.59
   (R)-3-Hydroxytetradecanoyl-[acyl-carrier protein] => H2O + Trans-Tetradec-2-enoyl-[acyl-carrier protein]  (cytosol)
   Genes: WP_012500483.1

51. Enoyl-[acyl-carrier-protein] reductase (NADH) (n-C14:0) (EAR140x), EC 2.3.1.-
   H+ + NADH + Trans-Tetradec-2-enoyl-[acyl-carrier protein] => Myristoyl-ACP (n-C14:0ACP) + NAD+  (cytosol)

52. Acyl-[acyl-carrier-protein] synthetase  (n-C10:0) (AACPS8), EC 6.2.1.20
   Acyl carrier protein + ATP + Decanoate (n-C10:0) => AMP + Decanoyl-ACP (n-C10:0ACP) + Diphosphate  (cytosol)

53. 3-oxoacyl-[acyl-carrier-protein] synthase (n-C12:0) (3OAS120), EC 2.3.1.86
   Decanoyl-ACP (n-C10:0ACP) + H+ + Malonyl-[acyl-carrier protein] => 3-Oxododecanoyl-[acyl-carrier protein] + Acyl carrier protein + CO2  (cytosol)
   Genes: WP_012499229.1 or WP_012500104.1

54. 3-oxoacyl-[acyl-carrier-protein] reductase (n-C12:0) (3OAR120), EC 2.3.1.86
   3-Oxododecanoyl-[acyl-carrier protein] + H+ + NADPH <=> (R)-3-Hydroxydodecanoyl-[acyl-carrier protein] + NADP+  (cytosol)
   Genes: WP_012498924.1 or WP_012499227.1

55. 3-hydroxyacyl-[acyl-carrier-protein] dehydratase (n-C12:0) (3HAD120), EC 4.2.1.59
   (R)-3-Hydroxydodecanoyl-[acyl-carrier protein] => H2O + Trans-Dodec-2-enoyl-[acyl-carrier protein]  (cytosol)
   Genes: WP_012500483.1

56. Enoyl-[acyl-carrier-protein] reductase (NADPH) (n-C12:0) (EAR120y), EC 2.3.1.86
   H+ + NADPH + Trans-Dodec-2-enoyl-[acyl-carrier protein] => Dodecanoyl-ACP (n-C12:0ACP) + NADP+  (cytosol)

57. Acyl-[acyl-carrier-protein] synthetase  (n-C8:0) (AACPS9), EC 6.2.1.
   Acyl carrier protein + ATP + Octanoate (n-C8:0) => AMP + Octanoyl-ACP (n-C8:0ACP) + Diphosphate  (cytosol)

58. D-alanine-D-alanine ligase (reversible) (ALAALAr), EC 6.3.2.4
   2 D-Alanine + ATP <=> ADP + D-Alanyl-D-alanine + H+ + Phosphate  (cytosol)
   Genes: WP_012498906.1

59. UDP-N-acetylmuramoyl-L-alanyl-D-glutamyl-meso-2,6-diaminopimeloyl-D-alanyl-D-alanine synthetase (UGMDDS), EC 6.3.2.10
   D-Alanyl-D-alanine + ATP + UDP-N-acetylmuramoyl-L-alanyl-D-gamma-glutamyl-meso-2,6-diaminopimelate => ADP + H+ + Phosphate + UDP-N-acetylmuramoyl-L-alanyl-D-glutamyl-meso-2,6-diaminopimeloyl-D-alanyl-D-alanine  (cytosol)
   Genes: WP_012499381.1

60. Phospho-N-acetylmuramoyl-pentapeptide-transferase (meso-2,6-diaminopimelate) (PAPPT3), EC 2.7.8.13
   Undecaprenyl phosphate + UDP-N-acetylmuramoyl-L-alanyl-D-glutamyl-meso-2,6-diaminopimeloyl-D-alanyl-D-alanine => Undecaprenyl-diphospho-N-acetylmuramoyl-L-alanyl-D-glutamyl-meso-2,6-diaminopimeloyl-D-alanyl-D-alanine + UMP  (cytosol)
   Genes: WP_012499382.1

61. UDP-N-acetylglucosamine-N-acetylmuramyl-(pentapeptide)pyrophosphoryl-undecaprenol N-acetylglucosamine transferase (UAGPT3), EC 2.4.1.227
   UDP-N-acetyl-D-glucosamine + Undecaprenyl-diphospho-N-acetylmuramoyl-L-alanyl-D-glutamyl-meso-2,6-diaminopimeloyl-D-alanyl-D-alanine => H+ + Undecaprenyl-diphospho-N-acetylmuramoyl-(N-acetylglucosamine)-L-ala-D-glu-meso-2,6-diaminopimeloyl-D-ala-D-ala + UDP  (cytosol)
   Genes: WP_012499385.1

62. Fatty-acid-CoA ligase (decanoate transport via vectoral Co-A coupling) (FACOAL100t2pp)
   ATP [cytosol] + CoA [cytosol] + Decanoate (n-C10:0) [periplasm] + H+ [periplasm] => AMP [cytosol] + Decanoyl-CoA (n-C10:0CoA) [cytosol] + H+ [cytosol] + Diphosphate [cytosol]
   Genes: WP_012500619.1

63. Fatty-acid-CoA thioesterase (decanoate) (FACOAE100), EC 3.1.2.2
   Decanoyl-CoA (n-C10:0CoA) + H2O => CoA + Decanoate (n-C10:0) + H+  (cytosol)

64. Fatty-acid-CoA ligase (dodecanoate transport via vectoral Co-A coupling) (FACOAL120t2pp)
   ATP [cytosol] + CoA [cytosol] + Dodecanoate (n-C12:0) [periplasm] + H+ [periplasm] => AMP [cytosol] + Dodecanoyl-CoA (n-C12:0CoA) [cytosol] + H+ [cytosol] + Diphosphate [cytosol]
   Genes: WP_012500619.1

65. Fatty-acid-CoA thioesterase (dodecanoate) (FACOAE120), EC 3.1.2.2
   Dodecanoyl-CoA (n-C12:0CoA) + H2O => CoA + Dodecanoate (n-C12:0) + H+  (cytosol)

66. Fatty-acid-CoA ligase (tetradecanoate transport via vectoral Co-A coupling) (FACOAL140t2pp)
   ATP [cytosol] + CoA [cytosol] + H+ [periplasm] + Tetradecanoate (n-C14:0) [periplasm] => AMP [cytosol] + H+ [cytosol] + Diphosphate [cytosol] + Tetradecanoyl-CoA (n-C14:0CoA) [cytosol]
   Genes: WP_012500619.1

67. Fatty-acid-CoA thioesterase (tetradecanoate) (FACOAE140), EC 3.1.2.2
   H2O + Tetradecanoyl-CoA (n-C14:0CoA) => CoA + H+ + Tetradecanoate (n-C14:0)  (cytosol)
   Genes: WP_012498874.1

68. Fatty-acid-CoA ligase (tetradecenoate transport via vectoral Co-A coupling) (FACOAL141t2pp)
   ATP [cytosol] + CoA [cytosol] + H+ [periplasm] + Tetradecenoate (n-C14:1) [periplasm] => AMP [cytosol] + H+ [cytosol] + Diphosphate [cytosol] + Tetradecenoyl-CoA (n-C14:1CoA) [cytosol]
   Genes: WP_012500619.1

69. Fatty-acid-CoA ligase (hexadecanoate transport via vectoral Co-A coupling) (FACOAL160t2pp)
   ATP [cytosol] + CoA [cytosol] + H+ [periplasm] + Hexadecanoate (n-C16:0) [periplasm] => AMP [cytosol] + H+ [cytosol] + Palmitoyl-CoA (n-C16:0CoA) [cytosol] + Diphosphate [cytosol]
   Genes: WP_012500619.1

70. Fatty-acid-CoA thioesterase (hexadecanoate) (FACOAE160), EC 3.1.2.22
   H2O + Palmitoyl-CoA (n-C16:0CoA) => CoA + H+ + Hexadecanoate (n-C16:0)  (cytosol)
   Genes: WP_012498874.1

71. Fatty-acid-CoA ligase (hexadecenoate transport via vectoral Co-A coupling) (FACOAL161t2pp)
   ATP [cytosol] + CoA [cytosol] + H+ [periplasm] + Hexadecenoate (n-C16:1) [periplasm] => AMP [cytosol] + H+ [cytosol] + Hexadecenoyl-CoA (n-C16:1CoA) [cytosol] + Diphosphate [cytosol]
   Genes: WP_012500619.1

72. Fatty-acid-CoA thioesterase (hexadecenoate) (FACOAE161)
   H2O + Hexadecenoyl-CoA (n-C16:1CoA) => CoA + H+ + Hexadecenoate (n-C16:1)  (cytosol)
   Genes: WP_012498874.1

73. Fatty-acid-CoA ligase (octadecanoate transport via vectoral Co-A coupling) (FACOAL180t2pp)
   ATP [cytosol] + CoA [cytosol] + H+ [periplasm] + Octadecanoate (n-C18:0) [periplasm] => AMP [cytosol] + H+ [cytosol] + Diphosphate [cytosol] + Stearoyl-CoA (n-C18:0CoA) [cytosol]
   Genes: WP_012500619.1

74. Fatty-acid-CoA thioesterase (octadecanoate) (FACOAE180), EC 3.1.2.2
   H2O + Stearoyl-CoA (n-C18:0CoA) => CoA + H+ + Octadecanoate (n-C18:0)  (cytosol)

75. Fatty-acid-CoA ligase (octadecenoate transport via vectoral Co-A coupling) (FACOAL181t2pp)
   ATP [cytosol] + CoA [cytosol] + H+ [periplasm] + Octadecenoate (n-C18:1) [periplasm] => AMP [cytosol] + H+ [cytosol] + Octadecenoyl-CoA (n-C18:1CoA) [cytosol] + Diphosphate [cytosol]
   Genes: WP_012500619.1

76. Fatty-acid-CoA ligase (hexanoate transport via vectoral Co-A coupling) (FACOAL60t2pp)
   ATP [cytosol] + CoA [cytosol] + H+ [periplasm] + Hexanoate (n-C6:0) [periplasm] => AMP [cytosol] + H+ [cytosol] + Hexanoyl-CoA (n-C6:0CoA) [cytosol] + Diphosphate [cytosol]
   Genes: WP_012500619.1

77. Fatty-acid-CoA thioesterase (hexanoate) (FACOAE60)
   H2O + Hexanoyl-CoA (n-C6:0CoA) => CoA + H+ + Hexanoate (n-C6:0)  (cytosol)

78. Fatty-acid-CoA ligase (octanoate transport via vectoral Co-A coupling) (FACOAL80t2pp)
   ATP [cytosol] + CoA [cytosol] + H+ [periplasm] + Octanoate (n-C8:0) [periplasm] => AMP [cytosol] + H+ [cytosol] + Octanoyl-CoA (n-C8:0CoA) [cytosol] + Diphosphate [cytosol]
   Genes: WP_012500619.1

79. Fatty-acid-CoA thioesterase (octanoate) (FACOAE80)
   H2O + Octanoyl-CoA (n-C8:0CoA) => CoA + H+ + Octanoate (n-C8:0)  (cytosol)

80. Glucosamine-1-phosphate N-acetyltransferase (G1PACT), EC 2.3.1.157
   Acetyl-CoA + D-Glucosamine 1-phosphate => N-Acetyl-D-glucosamine 1-phosphate + CoA + H+  (cytosol)
   Genes: WP_012498921.1 or WP_012500334.1 or WP_012500413.1

81. UDP-N-acetylglucosamine diphosphorylase (UAGDP), EC 2.7.7.23
   N-Acetyl-D-glucosamine 1-phosphate + H+ + UTP => Diphosphate + UDP-N-acetyl-D-glucosamine  (cytosol)
   Genes: WP_012498921.1 or WP_012500334.1 or WP_012500413.1

82. UDP-N-acetylglucosamine 1-carboxyvinyltransferase (UAGCVT), EC 2.5.1.7
   Phosphoenolpyruvate + UDP-N-acetyl-D-glucosamine => Phosphate + UDP-N-acetyl-3-O-(1-carboxyvinyl)-D-glucosamine  (cytosol)
   Genes: WP_012500967.1

83. UDP-N-acetylenolpyruvoylglucosamine reductase (UAPGR), EC 1.3.1.98
   H+ + NADPH + UDP-N-acetyl-3-O-(1-carboxyvinyl)-D-glucosamine => NADP+ + UDP-N-acetylmuramate  (cytosol)
   Genes: WP_012499388.1

84. UDP-N-acetylmuramoyl-L-alanine synthetase (UAMAS), EC 6.3.2.8
   L-Alanine + ATP + UDP-N-acetylmuramate => ADP + H+ + Phosphate + UDP-N-acetylmuramoyl-L-alanine  (cytosol)
   Genes: WP_012499386.1

85. UDP-N-acetylmuramoyl-L-alanyl-D-glutamate synthetase (UAMAGS), EC 6.3.2.9
   ATP + D-Glutamate + UDP-N-acetylmuramoyl-L-alanine => ADP + H+ + Phosphate + UDP-N-acetylmuramoyl-L-alanyl-D-glutamate  (cytosol)
   Genes: WP_012499383.1

86. UDP-N-acetylmuramoyl-L-alanyl-D-glutamyl-meso-2,6-diaminopimelate synthetase (UAAGDS), EC 6.3.2.13
   Meso-2,6-Diaminoheptanedioate + ATP + UDP-N-acetylmuramoyl-L-alanyl-D-glutamate => ADP + H+ + Phosphate + UDP-N-acetylmuramoyl-L-alanyl-D-gamma-glutamyl-meso-2,6-diaminopimelate  (cytosol)
   Genes: WP_012499380.1

87. Alpha-D-glucose cytidylyltransferase (G1PCTYT), EC 2.7.7.33
   CTP + D-Glucose 1-phosphate + H+ <=> Diphosphate + CDP-glucose  (cytosol)

88. CDP glucose 4 6 dehydratase (CDPGLC46DH), EC 4.2.1.45
   CDP-glucose => H2O + CDP-4-dehydro-6-deoxy-D-glucose  (cytosol)

89. CDP 4 dehydro 6 deoxyglucose reductase (CDP4D6DGLCRx)
   H+ + NADH + CDP-4-dehydro-6-deoxy-D-glucose => H2O + NAD+ + CDP-4-dehydro-3-6-dideoxy-D-glucose  (cytosol)

90. CDP abequose synthase (CDPABEQS)
   H+ + NADH + CDP-4-dehydro-3-6-dideoxy-D-glucose => NAD+ + CDP-abequose  (cytosol)

91. Glucose-1-phosphate thymidylyltransferase (G1PTT), EC 2.7.7.24
   DTTP + D-Glucose 1-phosphate + H+ => DTDPglucose + Diphosphate  (cytosol)
   Genes: WP_012500599.1 or WP_012501051.1

92. DTDPglucose 4,6-dehydratase (TDPGDH), EC 4.2.1.46
   DTDPglucose => DTDP-4-dehydro-6-deoxy-D-glucose + H2O  (cytosol)
   Genes: WP_012500330.1 or WP_012500689.1

93. DTDP-4-dehydrorhamnose 3,5-epimerase (TDPDRE), EC 5.1.3.13
   DTDP-4-dehydro-6-deoxy-D-glucose => DTDP-4-dehydro-6-deoxy-L-mannose  (cytosol)
   Genes: WP_012499472.1

94. DTDP-4-dehydrorhamnose reductase (TDPDRR), EC 1.1.1.133
   DTDP-4-dehydro-6-deoxy-L-mannose + H+ + NADPH => DTDP-L-rhamnose + NADP+  (cytosol)
   Genes: WP_012499817.1 or WP_012501226.1

95. UTP-glucose-1-phosphate uridylyltransferase (irreversible) (GALUi), EC 2.7.7.9
   D-Glucose 1-phosphate + H+ + UTP => Diphosphate + UDPglucose  (cytosol)
   Genes: WP_012501103.1

96. UDPglucose 6-dehydrogenase (UDPGD), EC 1.1.1.22
   H2O + 2 NAD+ + UDPglucose => 3 H+ + 2 NADH + UDP-D-glucuronate  (cytosol)
   Genes: WP_012498759.1 or WP_012500331.1

97. Glutamine-fructose-6-phosphate transaminase (GF6PTA), EC 2.6.1.16
   D-Fructose 6-phosphate + L-Glutamine => D-Glucosamine 6-phosphate + L-Glutamate  (cytosol)
   Genes: WP_012499099.1

98. Phosphoglucosamine mutase (PGAMT), EC 5.4.2.10
   D-Glucosamine 1-phosphate <=> D-Glucosamine 6-phosphate  (cytosol)

99. Glutamate racemase (GLUR), EC 5.1.1.3
   D-Glutamate <=> L-Glutamate  (cytosol)
   Genes: WP_012498977.1

100. Mannose-1-phosphate guanylyltransferase (GDP) (MAN1PT2), EC 2.7.7.22
   GDP + H+ + D-Mannose 1-phosphate => GDP-D-mannose + Phosphate  (cytosol)
   Genes: WP_012500353.1

101. GDP-mannose mannosyl hydrolase (GDPMNH)
   GDP-D-mannose + H2O => GDP + H+ + D-Mannose  (cytosol)

102. Myo-inositol 1-phosphatase (MI1PP), EC 3.1.3.25
   H2O + 1D-myo-Inositol 1-phosphate => Myo-Inositol + Phosphate  (cytosol)
   Genes: WP_012499051.1

103. O-antigen Acetyl-Transferase (OACT)
   Acetyl-CoA + Undecaprenyl diphosphate galactose-rhamnose-mannose-abequose => CoA + Undecaprenyl diphosphate galactose-rhamnose-mannose-abequose-acetyl  (cytosol)

104. Undecaprenyl-diphosphatase (UDCPDP)
   H2O + Undecaprenyl diphosphate => H+ + Phosphate + Undecaprenyl phosphate  (cytosol)
   Genes: WP_012499293.1

105. Undecaprenyl phosphate 4-amino-4-deoxy L-arabinose synthase (UPLA4NT)
   Undecaprenyl phosphate + Uridine 5''-diphospho-{beta}-4-deoxy-4-amino-L-arabinose => Undecaprenyl phosphate-4-amino-4-deoxy-L-arabinose + UDP  (cytosol)
   Genes: WP_012500347.1

Genes: WP_012500483.1, WP_012498924.1, WP_012499227.1, WP_012499229.1, WP_012500104.1, WP_012498906.1, WP_012498874.1, WP_012500619.1, WP_012498921.1, WP_012500334.1, WP_012500413.1, WP_012500599.1, WP_012501051.1, WP_012501103.1, WP_012499099.1, WP_012498977.1, WP_012500353.1, WP_012499051.1, WP_012499382.1, WP_012499472.1, WP_012499817.1, WP_012501226.1, WP_012500330.1, WP_012500689.1, WP_012499380.1, WP_012500967.1, WP_012499385.1, WP_012499383.1, WP_012499386.1, WP_012499388.1, WP_012499293.1, WP_012498759.1, WP_012500331.1, WP_012499381.1, WP_012500347.1